EMBL GEMs Clostridium intestinale URNW: Butanoate metabolism
Organism: Clostridium intestinale URNW
4 reactions and 4 genes.
The model file names no subsystems; reactions are grouped by the subsystem or pathway that their identifiers have in BiGG, VMH, KEGG or MetaCyc, so a group may be only a fragment of its pathway.

- Nicotinamide adenine dinucleotide + R R 2 3 Butanediol <=> H+ + Nicotinamide adenine dinucleotide - reduced + R Acetoin in the cytosol. R R  butanediol dehydrogenase (EC 1.1.1.4), encoded by WP_021804126.1.
- ATP + Butyrate (n-C4:0) => ADP + Butanoyl phosphate in the cytosol. Butyrate kinase (EC 2.7.2.7), encoded by WP_021800216.1.
- Butanoyl-CoA + Phosphate <=> Coenzyme A + Butanoyl phosphate in the cytosol. Phosphate butyryltransferase (EC 2.3.1.19), encoded by WP_021800215.1.
- CO2 + H2O <=> H+ + Bicarbonate in the cytosol. HCO3 equilibration reaction (EC 4.2.1.1), encoded by WP_021801243.1 (can also be spontaneous).

Genes: WP_021804126.1, WP_021800216.1, WP_021801243.1, WP_021800215.1